L-methionine biosynthesis via salvage pathway in Niallia taxi

Class: Amino-acid biosynthesis. Proteins placed by automatic annotation (unreviewed entries).

Sub-pathway: S-methyl-5-thio-alpha-D-ribose 1-phosphate from S-methyl-5'-thioadenosine (hydrolase route)
Step 1 of 2: adenosylhomocysteine nucleosidase (EC 3.2.2.9); methylthioadenosine nucleosidase (EC 3.2.2.16). Genes: mtnN (EM808_06435, A0A3S2UXQ3)
  S-methyl-5'-thioadenosine + H2O = 5-(methylsulfanyl)-D-ribose + adenine [RHEA:13617]
  5'-deoxyadenosine + H2O = 5-deoxy-D-ribose + adenine [RHEA:29859]
  S-adenosyl-L-homocysteine + H2O = S-(5-deoxy-D-ribos-5-yl)-L-homocysteine + adenine [RHEA:17805]
